# Lipid metabolism > glycerolipid biosynthesis > phosphatidylethanolamine > CDP-ethanolamine pathway > CTP:phosphorylethanolamine cytidylyltransferase

Organism: Chlamydomonas reinhardtii
Source: MapMan bin assignment (PLAZA 5.0)

Genes assigned to this bin (1):
- CHLRE_12g539000v5 (uncharacterized protein)

Identifier: 5.2.4.1.3
Parent bin: Lipid metabolism > glycerolipid biosynthesis > phosphatidylethanolamine > CDP-ethanolamine pathway
